Organism: Xylanimonas protaetiae. Proteins placed by automatic annotation (unreviewed entries).

Sub-pathway: L-homocysteine from S-adenosyl-L-homocysteine
Step 1 of 1: adenosylhomocysteinase (EC 3.13.2.1). Genes: ahcY (ET471_01480, A0A4P6F3V6)
  S-adenosyl-L-homocysteine + H2O = L-homocysteine + adenosine [RHEA:21708]

Pathway: L-homocysteine biosynthesis (amino-acid biosynthesis) in Xylanimonas protaetiae.
